One subsystem of Acinetobacter_bereziniae_strain_XH901_SEED_model (emmamglass/reconstructor), a genome-scale metabolic model of Acinetobacter bereziniae: 11 reactions and 9 genes.
The model file names no subsystems; reactions are grouped by the subsystem or pathway that their identifiers have in BiGG, VMH, KEGG or MetaCyc, so a group may be only a fragment of its pathway.

1. pyridoxine 5'-phosphate synthase, EC 2.6.99.2
   1-deoxy-D-xylulose5-phosphate + 3-Amino-2-oxopropyl phosphate => 2 H2O + Phosphate + H+ + Pyridoxine phosphate  (cytosol_0)
   Genes: fig|106648.24.peg.3084

2. ATP pyridoxine 5 phosphotransferase, EC 2.7.1.-, 2.7.1.35
   ATP + Pyridoxol <=> ADP + H+ + Pyridoxine phosphate  (cytosol_0)
   Genes: fig|106648.24.peg.275 or fig|106648.24.peg.3264

3. Pyridoxine 5-phosphate:oxygen oxidoreductase (deaminating), EC 1.4.3.5
   O2 + Pyridoxine phosphate => Pyridoxal phosphate + H2O2  (cytosol_0)
   Genes: fig|106648.24.peg.1590 or fig|106648.24.peg.4141

4. ATP:pyridoxal 5'-phosphotransferase, EC 2.7.1.35
   ATP + Pyridoxal <=> ADP + Pyridoxal phosphate + H+  (cytosol_0)
   Genes: fig|106648.24.peg.3264 or fig|106648.24.peg.275

5. D-erythrose 4-phosphate:NAD+ oxidoreductase, EC 1.2.1.72
   H2O + NAD + D-Erythrose4-phosphate => NADH + 2 H+ + 4-Phosphoerythronate  (cytosol_0)
   Genes: fig|106648.24.peg.1759

6. 4-phospho-D-erythronate:NAD+ 2-oxidoreductase, EC 1.1.1.290
   NAD + 4-Phosphoerythronate <=> NADH + H+ + 2-Oxo-3-hydroxy-4-phosphobutanoate  (cytosol_0)
   Genes: fig|106648.24.peg.3065

7. O-Phospho-4-hydroxy-L-threonine:2-oxoglutarate aminotransferase, EC 2.6.1.52
   2-Oxoglutarate + 4-(Phosphonooxy)-threonine <=> L-Glutamate + 2-Oxo-3-hydroxy-4-phosphobutanoate  (cytosol_0)
   Genes: fig|106648.24.peg.2809

8. O-Phospho-4-hydroxy-L-threonine phospho-lyase (adding water), EC 4.2.3.1
   H2O + 4-(Phosphonooxy)-threonine => Phosphate + 4-Hydroxy-L-threonine  (cytosol_0)
   Genes: fig|106648.24.peg.4010

9. ATP:pyridoxal 5'-phosphotransferase, EC 2.7.1.35
   ATP + PM <=> ADP + H+ + Pyridoxamine phosphate  (cytosol_0)
   Genes: fig|106648.24.peg.3264 or fig|106648.24.peg.275

10. Pyridoxamine-5'-phosphate:oxygen oxidoreductase (deaminating), EC 1.4.3.5
   H2O + O2 + Pyridoxamine phosphate => NH3 + Pyridoxal phosphate + H2O2  (cytosol_0)
   Genes: fig|106648.24.peg.4141 or fig|106648.24.peg.1590

11. Pyridoxal 5 phosphate synthase
   L-Glutamine + Glyceraldehyde3-phosphate + D-Ribulose5-phosphate => Phosphate + 3 H2O + H+ + Pyridoxal phosphate + L-Glutamate  (cytosol_0)
   Genes: unknown gene

Genes: fig|106648.24.peg.3084, fig|106648.24.peg.1759, fig|106648.24.peg.4141, fig|106648.24.peg.1590, fig|106648.24.peg.3065, fig|106648.24.peg.3264, fig|106648.24.peg.275, fig|106648.24.peg.4010, fig|106648.24.peg.2809

Subsystem: Vitamin B6 metabolism